L-tryptophan degradation via kynurenine pathway in Dyella psychrodurans

Class: Amino-acid degradation. Proteins placed by automatic annotation (unreviewed entries).

Sub-pathway: L-kynurenine from L-tryptophan
Step 1 of 2: tryptophan 2,3-dioxygenase (EC 1.13.11.11). Genes: kynA (DWU99_14795, A0A370X353)
  L-tryptophan + O2 = N-formyl-L-kynurenine [RHEA:24536]
